Organism: Secale cereale

Inferred computationally, by protein orthology, from the curated rice pathway; names of forms and residue numbers follow that pathway's proteins.

Steps in order:

Reaction 1: 9-cis-epoxycarotenoid dioxygenase
Inputs: 9'-cis-neoxanthin [plastid] + O2 [plastid]
Outputs: C25-allenic-apo-aldehyde [plastid] + xanthoxin [cytosol]
Catalyst: 9-cis-epoxycarotenoid dioxygenase [plastid], 9-cis-epoxycarotenoid dioxygenase activity (EC 1.13.11.51)
Where:
  C25-allenic-apo-aldehyde = (3S,5R,6R)-3,5-dihydroxy-6,7-didehydro-5,6-dihydro-12'-apo-beta-caroten-12'-al
  xanthoxin = 2-cis,4-trans-xanthoxin
  9-cis-epoxycarotenoid dioxygenase = any of SECCE5Rv1G0347760, SECCE5Rv1G0300170
Next: step 2

Reaction 2: Xanthoxin dehydrogenase
Inputs: NAD+ + xanthoxin
Outputs: H+ + NADH + abscisic aldehyde
Location: cytosol
Catalyst: SECCE5Rv1G0363240, oxidoreductase activity (EC 1)
Next: step 3

Reaction 3: Abscisic-aldehyde oxidase
Inputs: H2O + O2 + abscisic aldehyde
Outputs: ABA + H2O2
Location: cytosol
Catalyst: abscisic aldehyde oxidase, aldehyde oxidase activity (EC 1.2.3.1)
Where:
  ABA = (+)-abscisate
  abscisic aldehyde oxidase = any of Homologues of abscisic aldehyde oxidase (LOC_Os03g57680), Homologues of abscisic aldehyde oxidase (LOC_Os07g18120 )
  Homologues of abscisic aldehyde oxidase (LOC_Os03g57680) = any of SECCE5Rv1G0355750, SECCE5Rv1G0355780, SECCE5Rv1G0355740, SECCE5Rv1G0355800, SECCE5Rv1G0355770, SECCE5Rv1G0355790
  Homologues of abscisic aldehyde oxidase (LOC_Os07g18120 ) = any of SECCE6Rv1G0442790, SECCE6Rv1G0442930

Members (11): SECCE5Rv1G0300170, SECCE5Rv1G0347760, SECCE5Rv1G0355740, SECCE5Rv1G0355750, SECCE5Rv1G0355770, SECCE5Rv1G0355780, SECCE5Rv1G0355790, SECCE5Rv1G0355800, SECCE5Rv1G0363240, SECCE6Rv1G0442790, SECCE6Rv1G0442930

Name of the pathway: Abscisic acid biosynthesis
Plant Reactome R-SCR-1119374; GO: abscisic acid biosynthetic process (GO:0009688)

Parent pathway: ABA biosynthesis and mediated signaling; Abscisic acid homeostasis